Cobalamin transport and metabolism - Ancylobacter pratisalsi
KEGG pathway apra04980
Organism: Ancylobacter pratisalsi (Prokaryotes > Bacteria > Alphaproteobacteria > Ancylobacter)
Projected from a reference pathway through KEGG orthologs, so not all of it need apply to this organism.
Class: Organismal Systems > Digestive system

Interactions and regulation (reference wiring, genes placed by orthology):
* G3A50_10445 [MMAB] activates Cob(II)alamin by binding.
* Cobamide coenzyme activates scpA/G3A50_15270 [MUT].
* Cobamide coenzyme binds meaB.
* meaB binds scpA/G3A50_15270 [MUT].

Genes:
* G3A50_10445: cob(I)yrinic acid a,c-diamide adenosyltransferase [K00798; EC 2.5.1.17]
* meaB (G3A50_16100): methylmalonyl Co-A mutase-associated GTPase MeaB [K07588; EC 3.6.5.-]
* scpA (G3A50_15265): methylmalonyl-CoA mutase [K01847; EC 5.4.99.2]
* G3A50_15270: methylmalonyl-CoA mutase [K01847; EC 5.4.99.2]
* metH (G3A50_01770): methionine synthase [K00548; EC 2.1.1.13]
